Organism: Coprinopsis cinerea okayama7#130. Proteins placed by automatic annotation (unreviewed entries).

Other members. Genes: CC1G_04030 (A8N8I3)

Pathway: 2-deoxy-D-ribose 1-phosphate degradation (carbohydrate degradation) in Coprinopsis cinerea okayama7#130.
